esterified suberin biosynthesis

Organism: Arabidopsis halleri
Source: AhalleriCyc enzyme list, placed on PMN pathways by enzyme name (computationally predicted pathway/genome database)

Reaction steps:
1. feruloyl-CoA + 16-hydroxypalmitate => coenzyme A + 16-feruloyloxypalmitate (EC 2.3.1.188; RXN-10749)
   enzyme: omega-hydroxypalmitate O-feruloyl transferase, encoded by Ah2G13670, Ah8G30820, Ah1G02830, Ah7G07700, Ah7G41660, Ah5G17540

Genes (6): Ah2G13670, Ah8G30820, Ah1G02830, Ah7G07700, Ah7G41660, Ah5G17540

Identifier: PWY-7120
Pathway class: Metabolic Clusters; Plant Cell Structures
Linked pathways: 16-hydroxypalmitate -> suberin monomers biosynthesis
Evidence in the reference record: experimental
References: PMID 19759341, 19846769, 17259262

Summary (from the reference record of this pathway):
Suberin is a polymeric plant cell wall constituent mainly found in the epidermal tissues of underground plant parts. Suberin consists of two domains, a polyaromatic and a polyaliphatic domain. The polyaromatics are predominately located within the primary cell wall, and the polyaliphatics are located between the primary cell wall and the plasmalemma. The two domains are supposed to be cross-linked. Esterification of the different aliphatic monomers to the aromatic components and glycerol may be an important means of achieving the cross-linking that is required to form a protective hydrophobic polymeric matrix [PMID 19846769].
